One subsystem of Oribacterium_sp._NK2B42_[OrispNK2B42_FD]-draft (thh32/MiMiC2), a genome-scale metabolic model of Oribacterium sp. NK2B42: 4 reactions and 2 genes.

1. L-methionine methanethiol-lyase (deaminating;2-oxobutanoate-forming), EC 4.4.1.11
   H2O + L-Methionine -> NH3 + MTTL + 2-Oxobutyrate  (cytosol)
   Genes: scaffold00001_197109_198371 or scaffold00033_35586_34327

2. Selenomethionine methanethiol-lyase (deaminating), EC 4.4.1.1, 4.2.1.15
   H2O + Selenomethionine <-> NH3 + 2-Oxobutyrate + Methaneselenol  (cytosol)
   Genes: scaffold00001_197109_198371 or scaffold00033_35586_34327

3. L-methionine methanethiol-lyase, EC 4.4.1.11
   L-Methionine <-> MTTL + 2-Aminobut-2-enoate  (cytosol)
   Genes: scaffold00001_197109_198371 or scaffold00033_35586_34327

4. 2-Aminobut-2-enoate aminohydrolase (spontaneous), EC 4.4.1.1, 4.2.1.15
   H2O + 2-Aminobut-2-enoate -> NH3 + 2-Oxobutyrate  (cytosol)
   Genes: scaffold00001_197109_198371 or scaffold00033_35586_34327

Subsystem: seleno-amino acid detoxification and volatilization I